Integrated stress response (ISR) signaling pathway - Pirellulimonas nuda
KEGG pathway pnd04156
Organism: Pirellulimonas nuda (Prokaryotes > Bacteria > Planctomycetota > Pirellulimonas)
Derived from the reference map by orthology, which does not show that the pathway is active here.
Class: Cellular Processes > Cell growth and death

Genes:
  Pla175_33710: tRNA-Met [K14230]
  Pla175_44360: tRNA-Met [K14230]
  Pla175_47710: tRNA-Met [K14230]
  dnaK_1 (Pla175_18560): Chaperone protein DnaK [K04043]
  dnaK_2 (Pla175_40820): Chaperone protein DnaK [K04043]
  groL_1 (Pla175_09850): 60 kDa chaperonin [K04077; EC 5.6.1.7]
  groL (Pla175_36990): 60 kDa chaperonin [K04077; EC 5.6.1.7]
  groL_2 (Pla175_37010): 60 kDa chaperonin [K04077; EC 5.6.1.7]
